# Apelin signaling pathway - Psittacula echo (Mauritius parakeet)
KEGG pathway pech04371
Organism: Psittacula echo (Mauritius parakeet) (Eukaryotes > Animals > Birds > Psittaciformes)
Projected from a reference pathway through KEGG orthologs, so not all of it need apply to this organism.
Only part of this genome's gene assignments is listed here.
Class: Environmental Information Processing > Signal transduction

Apelin is an endogenous peptide capable of binding the apelin receptor (APJ), which was originally described as an orphan G-protein-coupled receptor. Apelin and APJ are widely expressed in various tissues and organ systems. They are implicated in different key physiological processes such as angiogenesis, cardiovascular functions, cell proliferation and energy metabolism regulation. On the other hand, this ligand receptor couple is also involved in several pathologies including diabetes, obesity, cardiovascular disease and cancer.

Interactions and regulation (reference wiring, genes placed by orthology)
* 3',5'-Cyclic AMP activates PRKACB.
* MAPK1 activates RPS6KB2/RPS6KB1 by phosphorylation.
* MTOR activates RPS6KB2/RPS6KB1 by phosphorylation.
* MAPK1 activates RPS6KB2/RPS6KB1.
* MAPK1 induces expression of JAG1.
* JAG1 induces expression of CCND1.
* APELA activates APLNR.
* APLNR binds GNG5/GNG12.
* APLNR indirectly induces expression of PIK3C3.
* GNG5/GNG12 activates PRKAG2/PRKAG1, RRAS2 and PLCB1/PLCB4/PLCB2.
* PLCB1/PLCB4/PLCB2 activates D-myo-Inositol 1,4,5-trisphosphate and Diacylglycerol.
* D-myo-Inositol 1,4,5-trisphosphate activates ITPR1/ITPR2 and RYR2/RYR3/LOC308230981.
* RYR2/RYR3/LOC308230981 activates Calcium cation.
* Calcium cation activates CALM2 group (CALM2, CALM1, CALML4, LOC308228960).
* CALM2 group activates NOS1/NOS2.
* NOS1/NOS2 activates Nitric oxide.
* RRAS2 activates RAF1.
* PRKAG2/PRKAG1 indirectly induces expression of PPARGC1A.
* PRKAG2/PRKAG1 indirectly represses expression of SPHK1.
* PPARGC1A induces expression of NRF1.
* SPHK1 activates Sphingosine 1-phosphate.
* PIK3C3 binds BECN1.
* SMAD2 induces expression of SPHK1 and CCN2/LOC308228712.

Genes
* PIK3C3 (308231883): phosphatidylinositol 3-kinase [K00914; EC 2.7.1.137]
* CALM2 (308220602): calmodulin [K02183]
* CALM1 (308220746): calmodulin [K02183]
* CALML4 (308225680): calmodulin [K02183]
* LOC308228960 (308228960): calmodulin [K02183]
* AGTR1 (308224188): angiotensin II receptor type 1 [K04166]
* APLNR (308221992): apelin receptor [K04174]
* PRKACB (308223448): protein kinase A [K04345; EC 2.7.11.11]
* GNG12 (308223730): guanine nucleotide-binding protein G(I)/G(S)/G(O) subunit gamma-12 [K04347]
* RAF1 (308225243): RAF proto-oncogene serine/threonine-protein kinase [K04366; EC 2.7.11.1]
* MAPK1 (308226750): mitogen-activated protein kinase 1/3 [K04371; EC 2.7.11.24]
* SMAD2 (308232086): mothers against decapentaplegic homolog 2 [K04500]
* CCND1 (308220889): G1/S-specific cyclin-D1 [K04503]
* GNG5 (308223504): guanine nucleotide-binding protein G(I)/G(S)/G(O) subunit gamma-5 [K04542]
* RPS6KB2 (308221461): ribosomal protein S6 kinase beta [K04688; EC 2.7.11.1]
* RPS6KB1 (308227600): ribosomal protein S6 kinase beta [K04688; EC 2.7.11.1]
* SPHK1 (308227176): sphingosine kinase [K04718; EC 2.7.1.91]
* ITPR1 (308225130): inositol 1,4,5-triphosphate receptor type 1 [K04958]
* ITPR2 (308220971): inositol 1,4,5-triphosphate receptor type 2 [K04959]
* LOC308230981 (308230981): ryanodine receptor 1 [K04961]
* RYR2 (308220080): ryanodine receptor 2 [K04962]
* RYR3 (308221144): ryanodine receptor 3 [K04963]
* PLCB1 (308219771): phosphatidylinositol phospholipase C, beta [K05858; EC 3.1.4.11]
* PLCB4 (308220349): phosphatidylinositol phospholipase C, beta [K05858; EC 3.1.4.11]
* PLCB2 (308220925): phosphatidylinositol phospholipase C, beta [K05858; EC 3.1.4.11]
* JAG1 (308220641): jagged-1 [K06052]
* SPP1 (308232766): secreted phosphoprotein 1 [K06250]
* CCN2 (308220309): connective tissue growth factor (insulin-like growth factor-binding protein 8) [K06827]
* LOC308228712 (308228712): connective tissue growth factor (insulin-like growth factor-binding protein 8) [K06827]
* PRKAG2 (308217756): 5'-AMP-activated protein kinase, regulatory gamma subunit [K07200]
* PRKAG1 (308230709): 5'-AMP-activated protein kinase, regulatory gamma subunit [K07200]
* PPARGC1A (308225660): alpha peroxisome proliferator-activated receptor gamma coactivator 1-alpha [K07202]
* MTOR (308228002): serine/threonine-protein kinase mTOR [K07203; EC 2.7.11.1]
* RRAS2 (308220792): Ras-related protein R-Ras2 [K07830]
* BECN1 (308229268): beclin [K08334]
* MEF2A (308225261): MADS-box transcription enhancer factor 2A [K09260]
* MYL2 (308226662): myosin regulatory light chain 2 [K10351]
* NRF1 (308222505): nuclear respiratory factor 1 [K11831]
* MYL3 (308233029): myosin light chain 3 [K12749]
* LOC308229278 (308229278): myosin light chain 4 [K12750]
* NOS1 (308226716): nitric-oxide synthase, brain [K13240; EC 1.14.13.39]
* NOS2 (308227593): nitric-oxide synthase, inducible [K13241; EC 1.14.13.39]
* APELA (308229013): apelin receptor early endogenous ligand [K25355]
